Organism: Gallus gallus

Ligands in cell-cell communication lists:
AGT (Angiotensinogen (Fragment)): listed by ConnectomeDB2025; inferred from the human pair; PMID 15467006
ALB (Albumin): listed by ConnectomeDB2025; inferred from the human pair; PMID 8898021
APOB (Apolipoprotein B (Fragment)): listed by ConnectomeDB2025; inferred from the human pair; PMID 10330424
APP: listed by ConnectomeDB2025; inferred from the human pair; PMID 20637285
CLU: listed by ConnectomeDB2025; inferred from the human pair; PMID 11772027, 7768901
CST3: listed by ConnectomeDB2025; inferred from the human pair; PMID 17462596
GC: listed by ConnectomeDB2025; inferred from the human pair; PMID 18194670
INS (Insulin): listed by ConnectomeDB2025; inferred from the human pair; PMID 9773776
LPL (Lipoprotein lipase): listed by ConnectomeDB2025; inferred from the human pair; PMID 7686151
LRPAP1: listed by ConnectomeDB2025; inferred from the human pair; PMID 7512726
PLAU (Urokinase-type plasminogen activator): listed by ConnectomeDB2025; inferred from the human pair; PMID 7673355, 8344937
PLG: listed by ConnectomeDB2025; inferred from the human pair; PMID 10073957
PTGDS: listed by ConnectomeDB2025; inferred from the human pair; PMID 15670845
SERPINE2: listed by ConnectomeDB2025; inferred from the human pair; PMID 8626514
SHH (Sonic hedgehog protein): listed by ConnectomeDB2025; inferred from the human pair; PMID 22340494
TCN2: listed by ConnectomeDB2025; inferred from the human pair; PMID 8710919
TF: listed by ConnectomeDB2025; inferred from the human pair; PMID 1464627
TG: listed by ConnectomeDB2025; inferred from the human pair; PMID 9492085

Receptor: LRP2